Clusters of the STRING functional association network
Organism: Dinothrombium tinctorium

Mixed, incl. Zona pellucida domain, and Fucolectin tachylectin-4 pentraxin-1: B4U79_12564 (Sushi: von Willebrand factor type A: EGF and pentraxin domain-containi); B4U79_15615 (ZP domain-containing protein); B4U79_03890 (Chitin-binding type-2 domain-containing protein); B4U79_09589 (ZP domain-containing protein); B4U79_17318 (CUB domain-containing protein); B4U79_02385 (ZP domain-containing protein); B4U79_17274 (Filaggrin-like protein); B4U79_09052 (Ig-like domain-containing protein); B4U79_11087 (ZP domain-containing protein); B4U79_09317 (Ig-like domain-containing protein); B4U79_11581 (ZP domain-containing protein); B4U79_12194 (CUB domain-containing protein); B4U79_14625 (Putative serine/threonine-protein kinase tsuA-like protein)
Mixed, incl. Fucolectin tachylectin-4 pentraxin-1, and Zona pellucida (ZP) domain: B4U79_12564 (Sushi: von Willebrand factor type A: EGF and pentraxin domain-containi); B4U79_09589 (ZP domain-containing protein); B4U79_17274 (Filaggrin-like protein); B4U79_09317 (Ig-like domain-containing protein); B4U79_11581 (ZP domain-containing protein); B4U79_12194 (CUB domain-containing protein); B4U79_14625 (Putative serine/threonine-protein kinase tsuA-like protein)
Zona pellucida domain, and CUB domain: B4U79_15615 (ZP domain-containing protein); B4U79_03890 (Chitin-binding type-2 domain-containing protein); B4U79_17318 (CUB domain-containing protein); B4U79_02385 (ZP domain-containing protein); B4U79_09052 (Ig-like domain-containing protein); B4U79_11087 (ZP domain-containing protein)
Mixed, incl. Gap junction assembly, and Crustacean neurohormone, conserved site: B4U79_16526 (CUB domain-containing protein); B4U79_02186 (Nephrin-like protein); B4U79_06979 (Sidestep protein-like protein); B4U79_02001 (CD80-like C2-set immunoglobulin domain containing protein); B4U79_03125 (Uncharacterized protein); B4U79_04665 (Ig-like domain-containing protein); B4U79_03319 (Ion transport peptide-like protein); B4U79_07609 (C2-set_2 domain-containing protein); inx-9 (Innexin); B4U79_00278 (Uncharacterized protein)
Immunoglobulin domain, and Heterophilic cell-cell adhesion via plasma membrane cell adhesion molecules: B4U79_16526 (CUB domain-containing protein); B4U79_02186 (Nephrin-like protein); B4U79_02001 (CD80-like C2-set immunoglobulin domain containing protein); B4U79_03125 (Uncharacterized protein); B4U79_00278 (Uncharacterized protein)
Mixed, incl. Crustacean neurohormone, conserved site, and Intercellular transport: B4U79_07550 (CUB domain-containing protein); B4U79_07454 (Uncharacterized protein); inx-8 (Innexin); B4U79_05017 (Sidestep protein-like protein); B4U79_08188 (Ion transport peptide-like protein); B4U79_12225 (Uncharacterized protein); B4U79_13477 (Ig-like domain-containing protein)
Mixed, incl. Immunoglobulin domain, and Gonadal mesoderm development: B4U79_17505 (CUB domain-containing protein); inx-3 (Innexin); B4U79_07498 (CD80-like C2-set immunoglobulin domain containing protein); B4U79_13433 (Uncharacterized protein); B4U79_05122 (C2H2-type domain-containing protein); B4U79_07453 (Ig-like domain-containing protein)
Mixed, incl. Regulation of response to reactive oxygen species, and Neurotrophin receptor activity: B4U79_02468 (Arrestin domain-containing protein 3-like protein); B4U79_06215 (Beat protein-like protein); B4U79_10275 (Ig-like domain-containing protein); B4U79_02989 (Cell adhesion molecule 1-like protein); B4U79_08840 (Leucine-rich repeat-containing protein 24-like protein); B4U79_07216 (Beat protein-like protein); B4U79_10043 (Ig-like domain-containing protein); B4U79_03000 (Sidestep protein-like protein); B4U79_03084 (Low-density lipoprotein receptor-like protein); B4U79_18954 (Mucin-17-like protein)
Mixed, incl. Neurotrophin receptor activity, and Immunoglobulin domain: B4U79_06215 (Beat protein-like protein); B4U79_10275 (Ig-like domain-containing protein); B4U79_08840 (Leucine-rich repeat-containing protein 24-like protein); B4U79_03000 (Sidestep protein-like protein); B4U79_18954 (Mucin-17-like protein)
Mixed, incl. RAC2 GTPase cycle, and CUB domain: B4U79_03416 (Ig-like domain-containing protein); B4U79_13125 (Ig-like domain-containing protein); B4U79_12545 (Uncharacterized protein); B4U79_05145 (Chitin binding Peritrophin-A domain containing protein 8-like protein); inx-2 (Innexin); B4U79_02493 (Uncharacterized protein); B4U79_11275 (Uncharacterized protein); B4U79_15306 (Nephrin-like protein); B4U79_00540 (CUB and sushi domain-containing protein 3-like protein); B4U79_02329 (CD80-like C2-set immunoglobulin domain containing protein); B4U79_11946 (CUB domain-containing protein); B4U79_14564 (Zona pellucida-like domain containing protein 12); B4U79_13087 (Chitin-binding type-2 domain-containing protein); B4U79_15059 (CD80-like C2-set immunoglobulin domain containing protein); B4U79_02464 (Hemicentin-2-like protein); B4U79_01509 (Nephrin-like protein); B4U79_04125 (CUB domain-containing protein); B4U79_00164 (Tyrosine-protein phosphatase 10D-like protein); B4U79_06791 (Uncharacterized protein); B4U79_01361 (CUB domain-containing protein); B4U79_15140 (CD80-like C2-set immunoglobulin domain containing protein); B4U79_05735 (Uncharacterized protein); B4U79_07682 (CD80-like C2-set immunoglobulin domain containing protein); B4U79_14621 (CD80-like C2-set immunoglobulin domain containing protein); B4U79_04274 (Uncharacterized protein); B4U79_01516 (Uncharacterized protein); B4U79_12150 (Uncharacterized protein); B4U79_14222 (Cuticle protein 14-like isoform b); B4U79_04205 (Zona pellucida-like domain containing protein 7); B4U79_01523 (Protein bric-a-brac 1-like protein); B4U79_09580 (Uncharacterized protein); B4U79_06876 (Ig-like domain-containing protein); B4U79_01466 (CUB domain-containing protein); B4U79_01504 (Hemicentin-2-like protein); B4U79_07967 (Uncharacterized protein); B4U79_02195 (Chitin-binding type-2 domain-containing protein); B4U79_14227 (Chitin-binding type-2 domain-containing protein); B4U79_13474 (Ig-like domain-containing protein); B4U79_13640 (CUB domain-containing protein); B4U79_02901 (Uncharacterized protein)
Mixed, incl. RAC2 GTPase cycle, and CUB domain: B4U79_03416 (Ig-like domain-containing protein); B4U79_13125 (Ig-like domain-containing protein); B4U79_12545 (Uncharacterized protein); B4U79_05145 (Chitin binding Peritrophin-A domain containing protein 8-like protein); inx-2 (Innexin); B4U79_02493 (Uncharacterized protein); B4U79_11275 (Uncharacterized protein); B4U79_15306 (Nephrin-like protein); B4U79_02329 (CD80-like C2-set immunoglobulin domain containing protein); B4U79_13087 (Chitin-binding type-2 domain-containing protein); B4U79_15059 (CD80-like C2-set immunoglobulin domain containing protein); B4U79_02464 (Hemicentin-2-like protein); B4U79_04125 (CUB domain-containing protein); B4U79_01361 (CUB domain-containing protein); B4U79_15140 (CD80-like C2-set immunoglobulin domain containing protein); B4U79_05735 (Uncharacterized protein); B4U79_07682 (CD80-like C2-set immunoglobulin domain containing protein); B4U79_04274 (Uncharacterized protein); B4U79_01516 (Uncharacterized protein); B4U79_12150 (Uncharacterized protein); B4U79_04205 (Zona pellucida-like domain containing protein 7); B4U79_01523 (Protein bric-a-brac 1-like protein); B4U79_09580 (Uncharacterized protein); B4U79_06876 (Ig-like domain-containing protein); B4U79_01504 (Hemicentin-2-like protein); B4U79_07967 (Uncharacterized protein); B4U79_02195 (Chitin-binding type-2 domain-containing protein); B4U79_14227 (Chitin-binding type-2 domain-containing protein); B4U79_13474 (Ig-like domain-containing protein); B4U79_13640 (CUB domain-containing protein); B4U79_02901 (Uncharacterized protein)
Mixed, incl. RAC2 GTPase cycle, and CUB domain: B4U79_03416 (Ig-like domain-containing protein); B4U79_13125 (Ig-like domain-containing protein); B4U79_12545 (Uncharacterized protein); B4U79_05145 (Chitin binding Peritrophin-A domain containing protein 8-like protein); inx-2 (Innexin); B4U79_02493 (Uncharacterized protein); B4U79_11275 (Uncharacterized protein); B4U79_15306 (Nephrin-like protein); B4U79_02329 (CD80-like C2-set immunoglobulin domain containing protein); B4U79_15059 (CD80-like C2-set immunoglobulin domain containing protein); B4U79_02464 (Hemicentin-2-like protein); B4U79_04125 (CUB domain-containing protein); B4U79_01361 (CUB domain-containing protein); B4U79_15140 (CD80-like C2-set immunoglobulin domain containing protein); B4U79_05735 (Uncharacterized protein); B4U79_07682 (CD80-like C2-set immunoglobulin domain containing protein); B4U79_01516 (Uncharacterized protein); B4U79_12150 (Uncharacterized protein); B4U79_01523 (Protein bric-a-brac 1-like protein); B4U79_09580 (Uncharacterized protein); B4U79_06876 (Ig-like domain-containing protein); B4U79_01504 (Hemicentin-2-like protein); B4U79_07967 (Uncharacterized protein); B4U79_13474 (Ig-like domain-containing protein); B4U79_13640 (CUB domain-containing protein); B4U79_02901 (Uncharacterized protein)
Mixed, incl. CUB domain, and RAC2 GTPase cycle: B4U79_03416 (Ig-like domain-containing protein); B4U79_13125 (Ig-like domain-containing protein); B4U79_05145 (Chitin binding Peritrophin-A domain containing protein 8-like protein); B4U79_02493 (Uncharacterized protein); B4U79_11275 (Uncharacterized protein); B4U79_15306 (Nephrin-like protein); B4U79_02329 (CD80-like C2-set immunoglobulin domain containing protein); B4U79_15059 (CD80-like C2-set immunoglobulin domain containing protein); B4U79_04125 (CUB domain-containing protein); B4U79_01361 (CUB domain-containing protein); B4U79_15140 (CD80-like C2-set immunoglobulin domain containing protein); B4U79_05735 (Uncharacterized protein); B4U79_01516 (Uncharacterized protein); B4U79_01523 (Protein bric-a-brac 1-like protein); B4U79_09580 (Uncharacterized protein); B4U79_06876 (Ig-like domain-containing protein); B4U79_01504 (Hemicentin-2-like protein); B4U79_07967 (Uncharacterized protein); B4U79_13640 (CUB domain-containing protein); B4U79_02901 (Uncharacterized protein)
Mixed, incl. Immunoglobulin domain, and CUB domain: B4U79_03416 (Ig-like domain-containing protein); B4U79_05145 (Chitin binding Peritrophin-A domain containing protein 8-like protein); B4U79_02493 (Uncharacterized protein); B4U79_15306 (Nephrin-like protein); B4U79_02329 (CD80-like C2-set immunoglobulin domain containing protein); B4U79_04125 (CUB domain-containing protein); B4U79_01361 (CUB domain-containing protein); B4U79_15140 (CD80-like C2-set immunoglobulin domain containing protein); B4U79_01516 (Uncharacterized protein); B4U79_01523 (Protein bric-a-brac 1-like protein); B4U79_01504 (Hemicentin-2-like protein); B4U79_02901 (Uncharacterized protein)
Mixed, incl. Immunoglobulin domain, and Chitin binding: B4U79_03416 (Ig-like domain-containing protein); B4U79_05145 (Chitin binding Peritrophin-A domain containing protein 8-like protein); B4U79_15306 (Nephrin-like protein); B4U79_01361 (CUB domain-containing protein); B4U79_15140 (CD80-like C2-set immunoglobulin domain containing protein); B4U79_02901 (Uncharacterized protein)
Lipoma HMGIC fusion partner-like protein, and Cadherin: B4U79_04610 (Cadherin-23-like protein); B4U79_03033 (Protocadherin-15-like isoform X1); B4U79_15974 (Transmembrane channel-like protein 3); B4U79_12922 (Uncharacterized protein); B4U79_12923 (Lipoma HMGIC fusion partner-like 4 protein)
Mixed, incl. Gonadal mesoderm development, and Intercellular transport: B4U79_12545 (Uncharacterized protein); inx-2 (Innexin); B4U79_02464 (Hemicentin-2-like protein); B4U79_07682 (CD80-like C2-set immunoglobulin domain containing protein); B4U79_12150 (Uncharacterized protein); B4U79_13474 (Ig-like domain-containing protein)
Zona pellucida (ZP) domain, and Chitin-binding domain type 2: B4U79_13087 (Chitin-binding type-2 domain-containing protein); B4U79_04274 (Uncharacterized protein); B4U79_04205 (Zona pellucida-like domain containing protein 7); B4U79_02195 (Chitin-binding type-2 domain-containing protein); B4U79_14227 (Chitin-binding type-2 domain-containing protein)
Mixed, incl. Fucolectin tachylectin-4 pentraxin-1, and Transmembrane receptor protein phosphatase activity: B4U79_00540 (CUB and sushi domain-containing protein 3-like protein); B4U79_00164 (Tyrosine-protein phosphatase 10D-like protein); B4U79_06791 (Uncharacterized protein); B4U79_14621 (CD80-like C2-set immunoglobulin domain containing protein); B4U79_14222 (Cuticle protein 14-like isoform b)
Mixed, incl. Glutathione peroxidase activity, and Hyperglycemic hormone: B4U79_00526 (Lachesin-like isoform X2); B4U79_14866 (Chloride intracellular channel exc-4-like protein); B4U79_11988 (Chloride intracellular channel exc-4-like protein); B4U79_02264 (Collagen alpha-1(I) chain-like isoform X1); B4U79_01033 (Ion transport peptide-like isoform X1); B4U79_00457 (Ion transport peptide-like isoform X1); B4U79_01526 (Hemicentin-2-like protein)
Mixed, incl. Zona pellucida domain, and Taste receptor activity: B4U79_11577 (Receptor-type tyrosine-protein phosphatase U-like protein); B4U79_11948 (Hemicentin-1-like protein); B4U79_06792 (ZP domain-containing protein); B4U79_03885 (Protein turtle B-like protein); B4U79_03711 (Hemicentin-1-like protein); B4U79_09150 (Locomotion-related protein Hikaru genki-like protein); B4U79_07352 (Low-density lipoprotein receptor-related protein 2-like protein); B4U79_03145 (Hemicentin-2-like protein); B4U79_05452 (Uncharacterized protein); B4U79_11045 (Transmembrane ion channel-like protein); B4U79_11535 (ZP domain-containing protein)
Mixed, incl. Taste receptor activity, and Synaptic cleft: B4U79_11577 (Receptor-type tyrosine-protein phosphatase U-like protein); B4U79_11948 (Hemicentin-1-like protein); B4U79_06792 (ZP domain-containing protein); B4U79_03885 (Protein turtle B-like protein); B4U79_09150 (Locomotion-related protein Hikaru genki-like protein); B4U79_05452 (Uncharacterized protein)
Zwei Ig domain protein zig-8, and Role of ABL in ROBO-SLIT signaling: B4U79_05102 (Lachesin-like protein); B4U79_00465 (Lachesin-like protein); B4U79_07860 (Nephrin-like protein); B4U79_08001 (Down syndrome cell adhesion molecule-like protein); B4U79_00046 (Uncharacterized protein)
Alpha-catenin/vinculin-like superfamily, and Integrin beta-2 superfamily: B4U79_11279 (Alpha-catulin-like protein); B4U79_05704 (Integrin beta); B4U79_01764 (Talin-1-like protein); B4U79_05244 (Protocadherin Fat 4-like protein); B4U79_05577 (Protocadherin Fat 4-like protein); B4U79_00595 (Alpha-catenin-like protein); B4U79_12400 (Vinculin-like isoform X8); B4U79_08619 (Alpha-catulin-like protein); B4U79_14592 (Armadillo-like protein); B4U79_01349 (Alpha-catulin-like protein); B4U79_06424 (Paxillin-like protein); B4U79_07343 (Alpha-catulin-like protein); B4U79_04172 (Uncharacterized protein)
Mixed, incl. Divergent subfamily of APPLE domains, and EGF-like, conserved site: B4U79_05993 (Uncharacterized protein); B4U79_06152 (Chitin deacetylase-like protein 3); B4U79_07607 (Uncharacterized protein); B4U79_03859 (Leucine-rich repeat-containing protein 15-like protein); B4U79_12754 (Uncharacterized protein); B4U79_01944 (PID domain-containing protein)
Mixed, incl. Central nervous system formation, and Domain that may be involved in binding ubiquitin-conjugating enzymes (UBCs): B4U79_06014 (Uncharacterized protein); B4U79_07606 (Uncharacterized protein); B4U79_03972 (Secreted salivary gland peptide-like protein); B4U79_06371 (BTB/POZ domain-containing protein 6-B-like protein); B4U79_08883 (Uncharacterized protein); B4U79_04271 (Uncharacterized protein); B4U79_08531 (Cuticle protein 16.8-like protein); B4U79_00441 (Hemicentin-1-like isoform X2); B4U79_03965 (Cuticle protein 14-like isoform b); B4U79_02655 (Uncharacterized protein); B4U79_12570 (Coagulin domain containing protein-like protein); B4U79_08225 (Spaetzle domain-containing protein); B4U79_05241 (Spaetzle domain-containing protein)
Cuticle, and Solute:sodium symporter activity: B4U79_06014 (Uncharacterized protein); B4U79_07606 (Uncharacterized protein); B4U79_04271 (Uncharacterized protein); B4U79_08531 (Cuticle protein 16.8-like protein); B4U79_03965 (Cuticle protein 14-like isoform b)
Alpha-catenin/vinculin-like superfamily, and Integrin beta-2 superfamily: B4U79_05704 (Integrin beta); B4U79_01764 (Talin-1-like protein); B4U79_12400 (Vinculin-like isoform X8); B4U79_08619 (Alpha-catulin-like protein); B4U79_06424 (Paxillin-like protein); B4U79_07343 (Alpha-catulin-like protein); B4U79_04172 (Uncharacterized protein)
Mixed, incl. Stem cell development, and Sleepless protein: B4U79_01922 (Protein quiver-like protein); B4U79_01104 (Lachesin-like isoform X2); B4U79_00948 (Semaphorin-2A-like protein); B4U79_18927 (Semaphorin-2A-like protein); B4U79_03939 (Nephrin-like protein); B4U79_18824 (Protein spitz-like protein); B4U79_09713 (Zinc metalloproteinase nas-39-like protein); B4U79_10224 (Hemicentin-2-like protein); B4U79_07229 (Receptor-type tyrosine-protein phosphatase kappa-like isoform X1); B4U79_18012 (Low-density lipoprotein receptor-like protein); B4U79_05271 (Uncharacterized protein)
Mixed, incl. Stem cell development, and Receptor-type tyrosine-protein phosphatases: B4U79_01104 (Lachesin-like isoform X2); B4U79_00948 (Semaphorin-2A-like protein); B4U79_18927 (Semaphorin-2A-like protein); B4U79_03939 (Nephrin-like protein); B4U79_09713 (Zinc metalloproteinase nas-39-like protein); B4U79_07229 (Receptor-type tyrosine-protein phosphatase kappa-like isoform X1)
Mixed, incl. Zwei Ig domain protein zig-8, and Positive regulation of synaptic transmission, dopaminergic: B4U79_06732 (Neurotrimin-like protein); B4U79_04072 (FMRFamide receptor-like protein); B4U79_04015 (Neurotrimin-like protein); B4U79_04504 (Ig-like domain-containing protein); B4U79_00328 (Protein turtle B-like protein); B4U79_16781 (Lachesin-like isoform X2); B4U79_12070 (Cell adhesion molecule 2-like protein)
Regulation of synaptic transmission, cholinergic, and Snake toxin-like superfamily: B4U79_06174 (Uncharacterized protein); B4U79_03730 (Uncharacterized protein); B4U79_03726 (Uncharacterized protein); B4U79_11953 (Uncharacterized protein); B4U79_03286 (Uncharacterized protein)
Mixed, incl. Zona pellucida, ZP-C domain, and CRAL/TRIO domain: B4U79_12071 (Serine-enriched protein-like protein); B4U79_08037 (Serine-enriched protein-like protein); B4U79_01431 (Serine-enriched protein-like protein); B4U79_00835 (Zona pellucida-like domain containing protein 3); B4U79_06023 (CRAL-TRIO domain-containing protein)
Mixed, incl. Glutathione S-transferase N-terminal domain , and G-protein coupled receptor 158/179: B4U79_10724 (Uncharacterized protein); B4U79_04168 (Uncharacterized protein); B4U79_01398 (Putative G-protein coupled receptor CG31760-like protein); B4U79_09858 (ZP domain-containing protein); B4U79_04869 (Uncharacterized protein)
Mixed, incl. Taste receptor activity, and Transport of organic anions: B4U79_13564 (Otopetrin-2-like protein); B4U79_02442 (Monocarboxylate transporter 10-like protein); B4U79_06995 (Uncharacterized protein); B4U79_06997 (Uncharacterized protein); B4U79_05228 (Uncharacterized protein)
Mixed, incl. Chitin binding Peritrophin-A domain, and Eukaryotic initiation factor 4E binding: B4U79_01639 (KH domain-containing protein); B4U79_12218 (Uncharacterized protein); B4U79_03705 (RanBP2-type domain-containing protein); B4U79_02230 (C2H2-type domain-containing protein); B4U79_17874 (Chitin-binding type-2 domain-containing protein)
Mixed, incl. Otopetrin, and PMP-22/EMP/MP20/Claudin superfamily: B4U79_05132 (Otopetrin-2-like protein); B4U79_04994 (Tripartite motif-containing protein 2-like protein); B4U79_12315 (Claudin domain containing protein-like protein); B4U79_00644 (Potassium/sodium hyperpolarization-activated cyclic nucleotide-gated c); B4U79_09374 (Leucine-zipper-like transcriptional regulator 1); B4U79_05451 (Otopetrin-3-like protein); B4U79_00205 (Neuropeptide Y receptor-like protein); B4U79_09137 (Uncharacterized protein); B4U79_08562 (Otopetrin-2-like protein); inx-6 (Innexin); B4U79_11358 (Protein FAM195A-like protein); B4U79_03692 (Ecdysone-induced protein 78C-like protein); B4U79_14037 (Uncharacterized protein); B4U79_13784 (Tripartite motif-containing protein 2-like protein); B4U79_17017 (Titin-like isoform X7); B4U79_12998 (Claudin domain containing protein-like protein); B4U79_00221 (Uncharacterized protein)
Mixed, incl. Otopetrin, and PMP-22/EMP/MP20/Claudin superfamily: B4U79_05132 (Otopetrin-2-like protein); B4U79_12315 (Claudin domain containing protein-like protein); B4U79_00644 (Potassium/sodium hyperpolarization-activated cyclic nucleotide-gated c); B4U79_05451 (Otopetrin-3-like protein); B4U79_00205 (Neuropeptide Y receptor-like protein); B4U79_09137 (Uncharacterized protein); B4U79_08562 (Otopetrin-2-like protein); inx-6 (Innexin); B4U79_03692 (Ecdysone-induced protein 78C-like protein); B4U79_12998 (Claudin domain containing protein-like protein)
Otopetrin, and Lipoma HMGIC fusion partner-like protein: B4U79_05132 (Otopetrin-2-like protein); B4U79_09137 (Uncharacterized protein); B4U79_08562 (Otopetrin-2-like protein); inx-6 (Innexin); B4U79_12998 (Claudin domain containing protein-like protein)
Mixed, incl. TRIM45/56/19, and Kelch motif: B4U79_04994 (Tripartite motif-containing protein 2-like protein); B4U79_09374 (Leucine-zipper-like transcriptional regulator 1); B4U79_11358 (Protein FAM195A-like protein); B4U79_14037 (Uncharacterized protein); B4U79_13784 (Tripartite motif-containing protein 2-like protein); B4U79_17017 (Titin-like isoform X7); B4U79_00221 (Uncharacterized protein)
